# Vesicle trafficking > ER export trafficking > Coat protein II (COPII) coatomer machinery > coat protein complex > Sec23/24 cargo adaptor subcomplex

Organism: Eragrostis curvula
Source: MapMan bin assignment (PLAZA 5.0)

Vesicle trafficking > ER export trafficking > Coat protein II (COPII) coatomer machinery > coat protein complex > Sec23/24 cargo adaptor subcomplex > component Sec23 (6):
EJB05_43321, EJB05_48716, EJB05_55284, EJB05_28125, EJB05_04572, EJB05_53974

Vesicle trafficking > ER export trafficking > Coat protein II (COPII) coatomer machinery > coat protein complex > Sec23/24 cargo adaptor subcomplex > component Sec24 (2):
EJB05_01835, EJB05_27957

Identifier: 22.1.1.1.3
Parent bin: Vesicle trafficking > ER export trafficking > Coat protein II (COPII) coatomer machinery > coat protein complex
Child terms with annotated genes: Vesicle trafficking > ER export trafficking > Coat protein II (COPII) coatomer machinery > coat protein complex > Sec23/24 cargo adaptor subcomplex > component Sec23 (6); Vesicle trafficking > ER export trafficking > Coat protein II (COPII) coatomer machinery > coat protein complex > Sec23/24 cargo adaptor subcomplex > component Sec24 (2)
